Aromatic amino acid biosynthesis in Caldisphaera lagunensis DSM 15908

Genome GCF_000317795.1 (Crenarchaeota); 16 of 23 orthologous groups present.

- AroGA, 3-deoxy-D-arabino-heptulosonate 7-phosphate (DAHP) synthase (COG2876; EC 2.5.1.54): CALAG_RS00510 (WP_052306670.1, 265 aa)
  D-erythrose 4-phosphate + phosphoenolpyruvate + H2O = 7-phospho-2-dehydro-3-deoxy-D-arabino-heptonate + phosphate
- AroB, 3-dehydroquinate synthetase (COG0337; EC 4.2.3.4): CALAG_RS00515 (WP_015231795.1, 347 aa)
  7-phospho-2-dehydro-3-deoxy-D-arabino-heptonate = 3-dehydroquinate + phosphate
- AroD, 3-dehydroquinate dehydratase (COG0710; EC 4.2.1.10): CALAG_RS00540 (WP_015231800.1, 205 aa)
  3-dehydroquinate = 3-dehydroshikimate + H2O
- AroE, Shikimate 5-dehydrogenase (COG0169; EC 1.1.1.25): CALAG_RS00520 (WP_015231796.1, 248 aa)
  shikimate + NADP(+) = 3-dehydroshikimate + NADPH + H(+)
- AroK2, Archaeal shikimate kinase (COG1685; EC 2.7.1.71): CALAG_RS00530 (WP_015231798.1, 259 aa)
  shikimate + ATP = 3-phosphoshikimate + ADP + H(+)
- AroA, 5-enolpyruvylshikimate-3-phosphate synthase (COG0128; EC 2.5.1.19): CALAG_RS00535 (WP_015231799.1, 407 aa)
  3-phosphoshikimate + phosphoenolpyruvate = 5-O-(1-carboxyvinyl)-3-phosphoshikimate + phosphate
- AroC, Chorismate synthase (COG0082; EC 4.2.3.5): CALAG_RS00525 (WP_015231797.1, 376 aa)
  5-O-(1-carboxyvinyl)-3-phosphoshikimate = chorismate + phosphate
- PheA, Chorismate mutase (COG1605; EC 5.4.99.5): CALAG_RS03320 (WP_048816710.1, 84 aa)
  chorismate = prephenate
- TyrA, Prephenate dehydrogenase (COG0287; EC 1.3.1.12): CALAG_RS03310 (WP_015232326.1, 266 aa)
  prephenate + NAD(+) = 3-(4-hydroxyphenyl)pyruvate + CO2 + NADH
- TrpE, Anthranilate/para-aminobenzoate synthases component I (COG0147): CALAG_RS00475 (WP_015231787.1, 390 aa)
- PabA, Anthranilate/para-aminobenzoate synthase component II (glutamine amidotransferase) (COG0512): CALAG_RS00470 (WP_015231786.1, 194 aa)
- TrpD, Anthranilate phosphoribosyltransferase glycosyltransferase domain (COG0547; EC 2.4.2.18): CALAG_RS00485 (WP_015231789.1, 345 aa)
  N-(5-phospho-beta-D-ribosyl)anthranilate + diphosphate = 5-phospho-alpha-D-ribose 1-diphosphate + anthranilate
- TrpF, Phosphoribosylanthranilate isomerase (COG0135; EC 5.3.1.24): CALAG_RS00480 (WP_015231788.1, 196 aa)
  N-(5-phospho-beta-D-ribosyl)anthranilate = 1-(2-carboxyphenylamino)-1-deoxy-D-ribulose 5-phosphate
- TrpC, Indole-3-glycerol phosphate synthase (COG0134; EC 4.1.1.48): CALAG_RS00465 (WP_015231785.1, 242 aa)
  1-(2-carboxyphenylamino)-1-deoxy-D-ribulose 5-phosphate + H(+) = (1S,2R)-1-C-(indol-3-yl)glycerol 3-phosphate + CO2 + H2O
- TrpA, Tryptophan synthase alpha chain (COG0159; EC 4.2.1.20): CALAG_RS00490 (WP_015231790.1, 240 aa)
  (1S,2R)-1-C-(indol-3-yl)glycerol 3-phosphate + L-serine = D-glyceraldehyde 3-phosphate + L-tryptophan + H2O
- TrpB2, Predicted alternative tryptophan synthase beta-subunit (paralog of TrpB) (COG1350; EC 4.2.1.20): CALAG_RS00495 (WP_015231791.1, 422 aa), CALAG_RS03285 (WP_015232323.1, 428 aa)
  (1S,2R)-1-C-(indol-3-yl)glycerol 3-phosphate + L-serine = D-glyceraldehyde 3-phosphate + L-tryptophan + H2O
Not found in this genome: AroG1 (COG0722), AroG2 (COG3200), AroQ (COG0757), AroK (COG0703), AroH (COG4401), PheA2 (COG0077), TrpB (COG0133)
